AGORA2 Klebsiella pneumoniae CHS222: Fatty acid oxidation
Organism: Klebsiella pneumoniae CHS222
8 reactions and 11 genes.
Reactions are grouped by the subsystem they have in other AGORA2 strains.

- Acetyl-CoA + Butanoyl-CoA <=> 3-Oxohexanoyl-CoA + CoA in the cytoplasm. acetyl-CoA C-acyltransferase (butanoyl-CoA) (r) (EC 2.3.1.16), encoded by Klebsiella_pneumoniae_CHS222__.RAST.CDS.1765 or Klebsiella_pneumoniae_CHS222__.RAST.CDS.5378 or Klebsiella_pneumoniae_CHS222__.RAST.CDS.1151 or Klebsiella_pneumoniae_CHS222__.RAST.CDS.2918 or Klebsiella_pneumoniae_CHS222__.RAST.CDS.305 or Klebsiella_pneumoniae_CHS222__.RAST.CDS.1151 or Klebsiella_pneumoniae_CHS222__.RAST.CDS.1765 or Klebsiella_pneumoniae_CHS222__.RAST.CDS.5378 or Klebsiella_pneumoniae_CHS222__.RAST.CDS.2918 or Klebsiella_pneumoniae_CHS222__.RAST.CDS.305 or Klebsiella_pneumoniae_CHS222__.RAST.CDS.5127.
- Acetyl-CoA + Hexanoyl-CoA (n-C6:0CoA) <=> 3-Oxooctanoyl-CoA + CoA in the cytoplasm. acetyl-CoA C-acyltransferase (hexanoyl-CoA) (r) (EC 2.3.1.16), encoded by Klebsiella_pneumoniae_CHS222__.RAST.CDS.1151 or Klebsiella_pneumoniae_CHS222__.RAST.CDS.1765 or Klebsiella_pneumoniae_CHS222__.RAST.CDS.5378 or Klebsiella_pneumoniae_CHS222__.RAST.CDS.2918 or Klebsiella_pneumoniae_CHS222__.RAST.CDS.305.
- Acetyl-CoA + Octanoyl-CoA (n-C8:0CoA) <=> 3-Oxodecanoyl-CoA + CoA in the cytoplasm. acetyl-CoA C-acyltransferase (octanoyl-CoA) (r) (EC 2.3.1.16), encoded by Klebsiella_pneumoniae_CHS222__.RAST.CDS.2918 or Klebsiella_pneumoniae_CHS222__.RAST.CDS.305 or Klebsiella_pneumoniae_CHS222__.RAST.CDS.1765 or Klebsiella_pneumoniae_CHS222__.RAST.CDS.5378 or Klebsiella_pneumoniae_CHS222__.RAST.CDS.1151.
- Acetyl-CoA + Decanoyl-CoA (n-C10:0CoA) <=> 3-Oxododecanoyl-CoA + CoA in the cytoplasm. acetyl-CoA C-acyltransferase (decanoyl-CoA) (r) (EC 2.3.1.16), encoded by Klebsiella_pneumoniae_CHS222__.RAST.CDS.2918 or Klebsiella_pneumoniae_CHS222__.RAST.CDS.305 or Klebsiella_pneumoniae_CHS222__.RAST.CDS.1151 or Klebsiella_pneumoniae_CHS222__.RAST.CDS.5378 or Klebsiella_pneumoniae_CHS222__.RAST.CDS.1765.
- Acetyl-CoA + Dodecanoyl-CoA (n-C12:0CoA) <=> 3-Oxotetradecanoyl-CoA + CoA in the cytoplasm. acetyl-CoA C-acyltransferase (dodecanoyl-CoA) (r) (EC 2.3.1.16), encoded by Klebsiella_pneumoniae_CHS222__.RAST.CDS.1151 or Klebsiella_pneumoniae_CHS222__.RAST.CDS.5378 or Klebsiella_pneumoniae_CHS222__.RAST.CDS.1765 or Klebsiella_pneumoniae_CHS222__.RAST.CDS.2918 or Klebsiella_pneumoniae_CHS222__.RAST.CDS.305.
- Acetyl-CoA + Tetradecanoyl-CoA (n-C14:0CoA) <=> 3-oxopalmitoyl-CoA(4-) + CoA in the cytoplasm. acetyl-CoA C-acyltransferase (tetradecanoyl-CoA) (r) (EC 2.3.1.16), encoded by Klebsiella_pneumoniae_CHS222__.RAST.CDS.2918 or Klebsiella_pneumoniae_CHS222__.RAST.CDS.305 or Klebsiella_pneumoniae_CHS222__.RAST.CDS.1151 or Klebsiella_pneumoniae_CHS222__.RAST.CDS.5378 or Klebsiella_pneumoniae_CHS222__.RAST.CDS.1765.
- acyl carrier protein + Acetyl-CoA <=> Acetyl-ACP + CoA in the cytoplasm. Acetyl Coenzyme A Acp Transacylase (EC 2.3.1.38), encoded by Klebsiella_pneumoniae_CHS222__.RAST.CDS.4693 and Klebsiella_pneumoniae_CHS222__.RAST.CDS.4697.
- acyl carrier protein + Malonyl-CoA <=> CoA + Malonyl-[acyl-carrier protein] in the cytoplasm. Malonyl Coenzyme A-Acp Transacylase (EC 2.3.1.85), encoded by Klebsiella_pneumoniae_CHS222__.RAST.CDS.803 or Klebsiella_pneumoniae_CHS222__.RAST.CDS.5211 or Klebsiella_pneumoniae_CHS222__.RAST.CDS.4694.